DUMP biosynthesis in Micromonospora costi

Class: Pyrimidine metabolism. Proteins placed by automatic annotation (unreviewed entries).

Sub-pathway: dUMP from dCTP
Step 1 of 1: dCTP deaminase (dUMP-forming) (EC 3.5.4.30). Genes: dcd (D7193_32700, A0A3A9ZKX2)
  dCTP + 2 H2O = dUMP + NH4(+) + diphosphate [RHEA:19205]

Sub-pathway: dUMP from dCTP (dUTP route)
Step 2 of 2: dUTP diphosphatase (EC 3.6.1.23). Genes: dut (D7193_04000, A0A3B0ADG5)
  dUTP + H2O = dUMP + diphosphate + H(+) [RHEA:10248]
